Ubiquinone biosynthesis in Nodularia spumigena UHCC 0039

Genome GCF_003054475.1 (Cyanobacteriota); 8 of 9 orthologous groups present.

- UbiC, Chorismate lyase (COG3161; EC 4.1.3.40): BMF81_RS00835 (WP_107805746.1, 212 aa)
  chorismate = 4-hydroxybenzoate + pyruvate
- UbiA, 4-hydroxybenzoate polyprenyltransferase (COG0382; EC 2.5.1.39): BMF81_RS02325 (WP_006194208.1, 312 aa), BMF81_RS13035 (WP_107806423.1, 187 aa), BMF81_RS16175 (WP_006195466.1, 346 aa), BMF81_RS16910 (WP_107806639.1, 307 aa), BMF81_RS23045 (WP_006198142.1, 294 aa)
  an all-trans-polyprenyl diphosphate + 4-hydroxybenzoate = a 4-hydroxy-3-(all-trans-polyprenyl)benzoate + diphosphate
- UbiD, 3-polyprenyl-4-hydroxybenzoate decarboxylase catalytic subunit (COG0043; EC 4.1.1.98): BMF81_RS00130 (WP_006194419.1, 502 aa)
  a 4-hydroxy-3-(all-trans-polyprenyl)benzoate + H(+) = a 2-(all-trans-polyprenyl)phenol + CO2
- UbiX, 3-polyprenyl-4-hydroxybenzoate decarboxylase partner subunit (COG0163; EC 2.5.1.129): BMF81_RS16655 (WP_042202854.1, 206 aa)
  dimethylallyl phosphate + FMNH2 = prenylated FMNH2 + phosphate
- UbiH, 2-polyprenyl-6-methoxyphenol hydroxylase (COG0654; EC 1.14.13.240): BMF81_RS00440 (WP_006194353.1, 432 aa), BMF81_RS00445 (WP_006194352.1, 240 aa), BMF81_RS04930 (WP_107805977.1, 505 aa), BMF81_RS09345 (WP_199912118.1, 410 aa), BMF81_RS14590 (WP_006198843.1, 399 aa), BMF81_RS16355 (WP_006195876.1, 419 aa)
  a 2-(all-trans-polyprenyl)phenol + NADPH + O2 + H(+) = a 3-(all-trans-polyprenyl)benzene-1,2-diol + NADP(+) + H2O
- AarF, Probable protein kinase of UbiI (COG0661): BMF81_RS01180 (WP_017803762.1, 671 aa), BMF81_RS05855 (WP_107806031.1, 548 aa), BMF81_RS08495 (WP_006198362.1, 562 aa), BMF81_RS12960 (WP_006195012.1, 574 aa)
- UbiG, 2-polyprenyl-6-hydroxyphenol methylase (COG2227; EC 2.1.1.222): BMF81_RS01610 (WP_107806986.1, 247 aa), BMF81_RS01810 (WP_006195705.1, 147 aa), BMF81_RS04985 (WP_006199093.1, 460 aa), BMF81_RS06765 (WP_107806093.1, 240 aa), BMF81_RS07620 (WP_107806137.1, 252 aa), BMF81_RS13490 (WP_107806463.1, 230 aa), BMF81_RS14460 (WP_006198286.1, 228 aa), BMF81_RS14885 (WP_107806548.1, 393 aa), BMF81_RS16210 (WP_017803712.1, 354 aa), BMF81_RS20695 (WP_006194538.1, 284 aa), BMF81_RS20875 (WP_006194570.1, 283 aa), BMF81_RS22545 (WP_107806917.1, 216 aa), BMF81_RS22630 (WP_107806922.1, 352 aa)
  a 3-(all-trans-polyprenyl)benzene-1,2-diol + S-adenosyl-L-methionine = a 2-methoxy-6-(all-trans-polyprenyl)phenol + S-adenosyl-L-homocysteine + H(+)
- COQ4, Ubiquinone biosynthesis protein COQ4 (COG5031; EC 4.1.1.130): BMF81_RS20530 (WP_006194509.1, 226 aa)
  a 4-hydroxy-3-methoxy-5-(all-trans-polyprenyl)benzoate + H(+) = a 2-methoxy-6-(all-trans-polyprenyl)phenol + CO2
Not found in this genome: COQ7 (COG2941)
